Glycerophospholipid metabolism in Paenibacillus uliginis N3/975

Class: Membrane lipid metabolism. Proteins placed by automatic annotation (unreviewed entries).

Member: glycerol-3-phosphate dehydrogenase [NAD(P)(+)] (EC 1.1.1.94); glycerol-3-phosphate dehydrogenase (NAD(+)) (EC 1.1.1.8). Genes: gpsA (SAMN05661091_3745, A0A1X7HJY4)
  sn-glycerol 3-phosphate + NAD(+) = dihydroxyacetone phosphate + NADH + H(+) [RHEA:11092]
  sn-glycerol 3-phosphate + NADP(+) = dihydroxyacetone phosphate + NADPH + H(+) [RHEA:11096]
Member: heptaprenylglyceryl phosphate synthase (EC 2.5.1.n9). Genes: pcrB (SAMN05661091_0433, A0A1X7GEB1)
  sn-glycerol 1-phosphate + all-trans-heptaprenyl diphosphate = 3-heptaprenyl-sn-glycero-1-phosphate + diphosphate [RHEA:33495]
